Organism: Sorghum bicolor
Source: MapMan bin assignment (PLAZA 5.0)

Genes assigned to this bin (2):
- LOC110431628 (autophagy-related protein 3)
- LOC8081835 (autophagy-related protein 3)

MapMan bin: Protein homeostasis > autophagy > phagophore expansion > ATG8-phosphatidylethanolamine conjugation system > ATG8-conjugation E2 protein (ATG3)
Identifier: 19.3.3.4.3
Parent bin: Protein homeostasis > autophagy > phagophore expansion > ATG8-phosphatidylethanolamine conjugation system
